Pyridoxal phosphate biosynthesis in Natronomonas pharaonis DSM 2160

Genome GCF_000026045.1 (Euryarchaeota); 2 of 8 orthologous groups present.

- SNZ1, Pyridoxal 5'-phosphate synthase subunit PdxS (COG0214; EC 4.3.3.6): NP_RS11180 (WP_011323970.1, 301 aa)
  aldehydo-D-ribose 5-phosphate + D-glyceraldehyde 3-phosphate + L-glutamine = pyridoxal 5'-phosphate + L-glutamate + phosphate + 3 H2O + H(+)
- SNZ2, Pyridoxal 5'-phosphate synthase subunit PdxT (glutamine amidotransferase) (COG0311; EC 4.3.3.6): NP_RS01200 (WP_011321959.1, 192 aa)
  aldehydo-D-ribose 5-phosphate + D-glyceraldehyde 3-phosphate + L-glutamine = pyridoxal 5'-phosphate + L-glutamate + phosphate + 3 H2O + H(+)
Not found in this genome: PdxB (COG1052), dxs (COG1154), pdxA (COG1995), pdxJ (COG0854), pdxK (COG2240), pdxH (COG0259)
